Coronavirus disease - COVID-19 - Oryctolagus cuniculus (rabbit) (part 2 of 2)
KEGG pathway ocu05171
Organism: Oryctolagus cuniculus (rabbit) (Eukaryotes > Animals > Mammals > Lagomorpha)
Projected from a reference pathway through KEGG orthologs, so not all of it need apply to this organism.

Genes:
* 127492946: 60S ribosomal protein L35a-like [K02917]
* RPL35 (100339185): ribosomal protein L35 [K02918]
* 100341094: 60S ribosomal protein L35-like [K02918]
* 100342204: 60S ribosomal protein L35-like [K02918]
* 100347839: 60S ribosomal protein L35-like [K02918]
* 100352318: 60S ribosomal protein L35-like [K02918]
* 127489462: 60S ribosomal protein L35-like [K02918]
* 100342342: 60S ribosomal protein L36-like [K02920]
* 100342534: 60S ribosomal protein L36-like [K02920]
* 100348796: 60S ribosomal protein L36 [K02920]
* 100351893: 60S ribosomal protein L36 [K02920]
* 100355611: 60S ribosomal protein L36-like [K02920]
* 100341292: putative 60S ribosomal protein L37a [K02921]
* 100343405: 60S ribosomal protein L37a-like [K02921]
* RPL37A (100348396): ribosomal protein L37a [K02921]
* 100349729: putative 60S ribosomal protein L37a [K02921]
* 100351807: putative 60S ribosomal protein L37a [K02921]
* 100353361: 60S ribosomal protein L37a-like [K02921]
* RPL37 (100355049): ribosomal protein L37 [K02922]
* 100340971: 60S ribosomal protein L38-like [K02923]
* 100352574: 60S ribosomal protein L38 [K02923]
* 100357601: 60S ribosomal protein L38-like [K02923]
* RPL38 (103346050): 60S ribosomal protein L38 [K02923]
* 127490272: 60S ribosomal protein L38-like [K02923]
* RPL39 (100328640): ribosomal protein L39 [K02924]
* 100343258: 60S ribosomal protein L39 [K02924]
* RPL39 (100355824): ribosomal protein L39 [K02924]
* 108176576: 60S ribosomal protein L39-like [K02924]
* 108176708: 60S ribosomal protein L39-like [K02924]
* 108176819: 60S ribosomal protein L39-like [K02924]
* 108177031: 60S ribosomal protein L39-like [K02924]
* 108177411: 60S ribosomal protein L39 [K02924]
* 108177423: 60S ribosomal protein L39 [K02924]
* 108177428: 60S ribosomal protein L39-like [K02924]
* 108178008: 60S ribosomal protein L39-like [K02924]
* 108178108: 60S ribosomal protein L39 [K02924]
* 108178648: 60S ribosomal protein L39-like [K02924]
* 108178711: 60S ribosomal protein L39 [K02924]
* 108178776: 60S ribosomal protein L39 [K02924]
* 108178831: 60S ribosomal protein L39 [K02924]
* 127482797: 60S ribosomal protein L39-like [K02924]
* 127486680: 60S ribosomal protein L39-like [K02924]
* 127487839: 60S ribosomal protein L39-like [K02924]
* 100340685: 60S ribosomal protein L3-like [K02925]
* 100343607: 60S ribosomal protein L3-like [K02925]
* 100348521: 60S ribosomal protein L3-like [K02925]
* RPL3 (100358512): ribosomal protein L3 [K02925]
* RPL3L (108176157): ribosomal protein L3 like [K02925]
* 100343047: ubiquitin [K02927]
* UBA52 (127489798): ubiquitin-60S ribosomal protein L40 [K02927]
* 100342087: 60S ribosomal protein L36a [K02929]
* 100345882: 60S ribosomal protein L36a-like [K02929]
* RPL36AL (100348422): ribosomal protein L36a like [K02929]
* 100350675: 60S ribosomal protein L36a-like [K02929]
* RPL36A (100353469): 60S ribosomal protein L36a [K02929]
* 100357544: 60S ribosomal protein L36a [K02929]
* 100358069: 60S ribosomal protein L36a [K02929]
* 100358359: 60S ribosomal protein L36a [K02929]
* 100352514: 60S ribosomal protein L4-like [K02930]
* RPL4 (100356649): ribosomal protein L4 [K02930]
* 127489460: LOW QUALITY PROTEIN: 60S ribosomal protein L4-like [K02930]
* RPL5 (100008649): ribosomal protein L5 [K02932]
* 100338046: 60S ribosomal protein L5-like [K02932]
* 100341713: 60S ribosomal protein L5 [K02932]
* 100343018: 60S ribosomal protein L5-like [K02932]
* 100339407: 60S ribosomal protein L6-like [K02934]
* 100339811: 60S ribosomal protein L6-like [K02934]
* 100346376: 60S ribosomal protein L6-like [K02934]
* 100351957: 60S ribosomal protein L6-like [K02934]
* 100352673: 60S ribosomal protein L6-like [K02934]
* 100353259: 60S ribosomal protein L6-like [K02934]
* RPL6 (100355326): ribosomal protein L6 [K02934]
* 127493194: 60S ribosomal protein L6-like [K02934]
* 100341006: 60S ribosomal protein L7a [K02936]
* RPL7A (100354898): 60S ribosomal protein L7a-like [K02936]
* 100338721: LOW QUALITY PROTEIN: 60S ribosomal protein L7-like [K02937]
* RPL7 (100339887): ribosomal protein L7 [K02937]
* 100341489: 60S ribosomal protein L7-like [K02937]
* 100359139: 60S ribosomal protein L7-like [K02937]
* 100350457: 60S ribosomal protein L8-like [K02938]
* RPL8 (100356003): ribosomal protein L8 [K02938]
* 100338798: 60S ribosomal protein L9-like [K02940]
* 100340232: 60S ribosomal protein L9-like [K02940]
* 100344204: 60S ribosomal protein L9-like [K02940]
* 100345053: 60S ribosomal protein L9-like [K02940]
* 100345507: 60S ribosomal protein L9-like [K02940]
* 100346036: 60S ribosomal protein L9-like [K02940]
* 100347148: 60S ribosomal protein L9-like [K02940]
* 100349127: 60S ribosomal protein L9-like [K02940]
* 100350114: 60S ribosomal protein L9-like [K02940]
* 100351336: 60S ribosomal protein L9-like [K02940]
* 100352995: 60S ribosomal protein L9-like [K02940]
* 100354760: 60S ribosomal protein L9 [K02940]
* RPL9 (108175358): ribosomal protein L9 [K02940]
* RPLP0 (100009514): ribosomal protein lateral stalk subunit P0 [K02941]
* RPLP1 (100342089): ribosomal protein lateral stalk subunit P1 [K02942]
* 100337793: 60S acidic ribosomal protein P2-like [K02943]
* 100351816: 60S acidic ribosomal protein P2-like [K02943]
* 127485855: 60S acidic ribosomal protein P2-like [K02943]
* 100344707: 40S ribosomal protein S10-like [K02947]
* 100348511: 40S ribosomal protein S10 [K02947]
* 100350949: 40S ribosomal protein S10 [K02947]
* RPS10 (100352164): ribosomal protein S10 [K02947]
* 100343123: 40S ribosomal protein S11 [K02949]
* 100347468: 40S ribosomal protein S11 [K02949]
* 100352531: 40S ribosomal protein S11-like [K02949]
* RPS11 (127482766): 40S ribosomal protein S11 [K02949]
* RPS12 (100345945): ribosomal protein S12 [K02951]
* RPS13 (100340445): ribosomal protein S13 [K02953]
* 100337691: 40S ribosomal protein S14 [K02955]
* 100342695: 40S ribosomal protein S14-like [K02955]
* RPS14 (100343884): ribosomal protein S14 [K02955]
* 100351184: 40S ribosomal protein S14 [K02955]
* 100341630: 40S ribosomal protein S15a-like [K02957]
* 100346272: 40S ribosomal protein S15a [K02957]
* 100350327: 40S ribosomal protein S15a-like [K02957]
* 100352255: 40S ribosomal protein S15a-like [K02957]
* RPS15A (103348569): ribosomal protein S15a [K02957]
* 127484896: 40S ribosomal protein S15a-like [K02957]
* 103349305: 40S ribosomal protein S15 [K02958]
* 100353689: 40S ribosomal protein S16-like [K02960]
* RPS16 (100357213): ribosomal protein S16 [K02960]
* 100341024: 40S ribosomal protein S17-like [K02962]
* 100353606: 40S ribosomal protein S17 [K02962]
* RPS17 (100359176): ribosomal protein S17 [K02962]
* RPS18 (100349921): ribosomal protein S18 [K02964]
* 100356144: 40S ribosomal protein S18 [K02964]
* 100345774: 40S ribosomal protein S19 [K02966]
* 100352207: 40S ribosomal protein S19-like [K02966]
* 127488216: 40S ribosomal protein S19 [K02966]
* RPS20 (100341252): ribosomal protein S20 [K02969]
* 100341365: 40S ribosomal protein S20 [K02969]
* 100348955: 40S ribosomal protein S20 [K02969]
* 100350423: 40S ribosomal protein S20-like [K02969]
* 100354063: 40S ribosomal protein S20 [K02969]
* 100340394: 40S ribosomal protein S21-like [K02971]
* RPS21 (100342677): ribosomal protein S21 [K02971]
* RPS21 (127485544): 40S ribosomal protein S21 [K02971]
* 100346439: 40S ribosomal protein S23 [K02973]
* RPS23 (100349244): ribosomal protein S23 [K02973]
* 100338405: 40S ribosomal protein S24 [K02974]
* 100345060: 40S ribosomal protein S24-like [K02974]
* RPS24 (100354973): ribosomal protein S24 [K02974]
* RPS25 (100357444): ribosomal protein S25 [K02975]
* 100343644: 40S ribosomal protein S26-like [K02976]
* 100346996: 40S ribosomal protein S26-like [K02976]
* 100356310: 40S ribosomal protein S26-like [K02976]
* RPS26 (103348293): ribosomal protein S26 [K02976]
* 108177601: 40S ribosomal protein S26-like [K02976]
* 108178408: putative 40S ribosomal protein S26-like 1 [K02976]
* 127487422: 40S ribosomal protein S26 [K02976]
* 100346213: ubiquitin-40S ribosomal protein S27a-like [K02977]
* RPS27A (100348379): ubiquitin-40S ribosomal protein S27a [K02977]
* 127486160: uncharacterized protein LOC127486160 isoform X1 [K02977]
* 100339454: 40S ribosomal protein S27-like [K02978]
* 100344405: 40S ribosomal protein S27-like [K02978]
* 100345044: 40S ribosomal protein S27 [K02978]
* 100345694: 40S ribosomal protein S27 [K02978]
* 100348261: 40S ribosomal protein S27 [K02978]
* RPS27L (100350103): ribosomal protein S27 like [K02978]
* RPS27 (100356638): ribosomal protein S27 [K02978]
* 108176421: 40S ribosomal protein S27-like [K02978]
* 108176835: 40S ribosomal protein S27-like [K02978]
* 108177009: 40S ribosomal protein S27-like [K02978]
* 108177134: 40S ribosomal protein S27-like [K02978]
* 108177159: 40S ribosomal protein S27-like [K02978]
* 108177607: 40S ribosomal protein S27-like [K02978]
* 108178163: 40S ribosomal protein S27-like [K02978]
* 108178367: 40S ribosomal protein S27-like [K02978]
* 108178683: 40S ribosomal protein S27-like [K02978]
* 108178875: 40S ribosomal protein S27-like [K02978]
* 127484659: 40S ribosomal protein S27-like [K02978]
* 100339787: 40S ribosomal protein S28 [K02979]
* 100337712: 40S ribosomal protein S29 [K02980]
* RPS29 (100347924): ribosomal protein S29 [K02980]
* 108176528: 40S ribosomal protein S29-like [K02980]
* 100348918: 40S ribosomal protein S2 [K02981]
* 100352445: 40S ribosomal protein S2-like [K02981]
* 100355739: 40S ribosomal protein S2-like [K02981]
* RPS2 (127486399): 40S ribosomal protein S2 [K02981]
* 100343032: uncharacterized LOC100343032 [K02983]
* FAU (100354401): FAU, ubiquitin like and ribosomal protein S30 fusion [K02983]
* 100338711: 40S ribosomal protein S3a-like [K02984]
* 100339085: 40S ribosomal protein S3a-like [K02984]
* 100340708: 40S ribosomal protein S3a-like [K02984]
* 100342838: 40S ribosomal protein S3a [K02984]
* 100343139: 40S ribosomal protein S3a-like [K02984]
* 100348981: 40S ribosomal protein S3a [K02984]
* 100352147: 40S ribosomal protein S3a-like [K02984]
* RPS3A (100354966): ribosomal protein S3A [K02984]
* 100357498: 40S ribosomal protein S3a-like [K02984]
* RPS3 (100356086): ribosomal protein S3 [K02985]
* 100338112: 40S ribosomal protein S4 [K02987]
* 100342337: 40S ribosomal protein S4 [K02987]
* 100342978: 40S ribosomal protein S4 [K02987]
* 100355379: 40S ribosomal protein S4-like [K02987]
* RPS4X (100355650): ribosomal protein S4, X-linked [K02987]
* RPS5 (100340028): ribosomal protein S5 [K02989]
* 127489606: 40S ribosomal protein S5 [K02989]
* RPS6 (100338367): ribosomal protein S6 [K02991]
* 100339133: 40S ribosomal protein S6 [K02991]
* 100339973: 40S ribosomal protein S6-like [K02991]
* 100343251: 40S ribosomal protein S6-like [K02991]
* 100346495: 40S ribosomal protein S6-like [K02991]
* 100348810: 40S ribosomal protein S6-like [K02991]
* 108175483: 40S ribosomal protein S6-like [K02991]
* 108178879: 40S ribosomal protein S6 [K02991]
* 127487210: 40S ribosomal protein S6-like [K02991]
* 100342796: 40S ribosomal protein S7-like [K02993]
* 100345538: 40S ribosomal protein S7-like [K02993]
* RPS7 (100345715): ribosomal protein S7 [K02993]
* 100357281: 40S ribosomal protein S7-like [K02993]
* 100357400: 40S ribosomal protein S7-like [K02993]
* 127485447: 40S ribosomal protein S7 [K02993]
* RPS8 (100346211): ribosomal protein S8 [K02995]
* 100352057: 40S ribosomal protein S8 [K02995]
* RPS9 (100328779): ribosomal protein S9 [K02997]
* 103351818: 40S ribosomal protein S9 [K02997]
* LAMR1 (100144340): 40S ribosomal protein SA [K02998]
* 100339585: 40S ribosomal protein SA [K02998]
* 100340199: 40S ribosomal protein SA-like [K02998]
* 100344316: 40S ribosomal protein SA-like [K02998]
* 100346276: 40S ribosomal protein SA [K02998]
* 100346554: 40S ribosomal protein SA-like [K02998]
* 100354806: 40S ribosomal protein SA-like [K02998]
* 100358890: 40S ribosomal protein SA-like [K02998]
* RPSA (103344934): ribosomal protein SA [K02998]
* 108177472: 40S ribosomal protein SA-like [K02998]
* 108178282: 40S ribosomal protein SA-like [K02998]
* 127484143: 40S ribosomal protein SA-like [K02998]
* TNF (100009088): tumor necrosis factor [K03156]
* TNFRSF1A (100346106): TNF receptor superfamily member 1A [K03158]
* TRAF3 (100359083): TNF receptor associated factor 3 [K03174]
* TRAF6 (100343190): TNF receptor associated factor 6 [K03175; EC 2.3.2.27]
* VWF (100009165): von Willebrand factor [K03900]
* FGA (100353616): fibrinogen alpha chain [K03903]
* FGB (100351341): fibrinogen beta chain [K03904]
* FGG (100351591): fibrinogen gamma chain [K03905]
* F13B (100347263): coagulation factor XIII B polypeptide [K03906]
* F13A1 (103352261): coagulation factor XIII A chain [K03917; EC 2.3.2.13]
* C1QB (127482788): complement C1q subcomponent subunit B-like [K03987]
* C4A (100356976): complement C4A (Rodgers blood group) [K03989]
* 127488891: complement component 4 [K03989]
* C3 (100009121): complement C3 alpha chain [K03990]
* MBL2 (100339019): mannose-binding protein C [K03991]
* MASP1 (100009493): mannan-binding lectin serine protease 1 [K03992; EC 3.4.21.-]
* MASP2 (127489955): mannan-binding lectin serine protease 2 isoform X1 [K03993; EC 3.4.21.104]
* C5 (103352022): complement C5 [K03994]
* 103352041: complement C5 [K03994]
* C6 (100359210): complement component 6 [K03995]
* C7 (100358949): complement component 7 [K03996]
* C8A (100009076): complement component C8 alpha chain precursor [K03997]
* C8B (100009385): complement component C8 beta chain precursor [K03998]
* C9 (100009197): complement component C9 precursor [K04000]
* C3AR1 (100351157): complement C3a receptor 1 [K04009]
* C5AR1 (100352978): complement C5a receptor 1 [K04010]
* AGTR1 (100009164): angiotensin II receptor type 1 [K04166]
* MAS1 (100341533): MAS1 proto-oncogene, G protein-coupled receptor [K04303]
* EGFR (100008806): epidermal growth factor receptor [K04361; EC 2.7.10.1]
* MAPK1 (100347345): mitogen-activated protein kinase 1 [K04371; EC 2.7.11.24]
* MAPK3 (100348561): mitogen-activated protein kinase 3 [K04371; EC 2.7.11.24]
* FOS (100338345): Fos proto-oncogene, AP-1 transcription factor subunit [K04379]
* TAB2 (100342249): TGF-beta activated kinase 1/MAP3K7 binding protein 2 [K04404]
* MAP3K7 (100343571): mitogen-activated protein kinase kinase kinase 7 [K04427; EC 2.7.11.25]
* MAPK10 (100337999): mitogen-activated protein kinase 10 [K04440; EC 2.7.11.24]
* MAPK9 (100342664): mitogen-activated protein kinase 9 [K04440; EC 2.7.11.24]
* MAPK8 (100346929): mitogen-activated protein kinase 8 [K04440; EC 2.7.11.24]
* MAPK14 (100341695): mitogen-activated protein kinase 14 [K04441; EC 2.7.11.24]
* MAPK13 (100344161): mitogen-activated protein kinase 13 [K04441; EC 2.7.11.24]
* MAPK12 (100350614): mitogen-activated protein kinase 12 [K04441; EC 2.7.11.24]
* MAPK11 (103346035): mitogen-activated protein kinase 11 [K04441; EC 2.7.11.24]
* JUN (100008856): Jun proto-oncogene, AP-1 transcription factor subunit [K04448]
* EIF5A (100338341): eukaryotic translation initiation factor 5A [K04448]
* CHUK (100355888): conserved helix-loop-helix ubiquitous kinase [K04467; EC 2.7.11.10]
* IL1B (100008990): interleukin 1 beta [K04519]
* STAT3 (100348778): signal transducer and activator of transcription 3 [K04692]
* IRF9 (100344432): interferon regulatory factor 9 [K04693]
* MYD88 (100340811): myeloid differentiation primary response 88 [K04729]
* IRAK1 (100354743): interleukin 1 receptor associated kinase 1 [K04730; EC 2.7.11.1]
* IRAK4 (100341605): interleukin 1 receptor associated kinase 4 [K04733; EC 2.7.11.1]
* NFKBIA (100357341): NFKB inhibitor alpha [K04734]
* RELA (127485184): transcription factor p65 isoform X1 [K04735]
* IL6R (100347752): interleukin 6 receptor [K05055]
* IL6ST (100349330): interleukin 6 signal transducer [K05060]
* IFNAR1 (100338604): interferon alpha and beta receptor subunit 1 [K05130]
* IFNAR2 (100338097): interferon alpha and beta receptor subunit 2 [K05131]
* TLR3 (100009024): toll-like receptor 3 precursor [K05401]
* IL6 (100008733): interleukin 6 [K05405]
* IL12A (100349007): interleukin 12A [K05406]
* TBK1 (100358771): TANK binding kinase 1 [K05410; EC 2.7.11.10]
* IRF3 (103346571): interferon regulatory factor 3 isoform X1 [K05411]
* 100353390: interferon alpha-21-like [K05414]
* 100354654: interferon alpha-21-like [K05414]
* 100355669: interferon alpha-21-like [K05414]
* 100355912: interferon alpha-5-like [K05414]
* 100356419: interferon alpha-14-like [K05414]
* 100356678: interferon alpha-1/13-like [K05414]
* 100357194: interferon alpha-21-like [K05414]
* 100357708: interferon alpha-21-like [K05414]
* IFNB1 (100342931): interferon beta 1 [K05415]
* CSF3 (100356652): colony stimulating factor 3 [K05423]
* IL12B (100354852): interleukin 12B [K05425]
* CSF2 (100328720): colony stimulating factor 2 [K05427]
* IL2 (100302458): interleukin 2 [K05429]
* SYK (100345556): spleen associated tyrosine kinase [K05855; EC 2.7.10.2]
* PLCG2 (100340139): phospholipase [K05859; EC 3.1.4.11]
* ADAM17 (100101613): ADAM metallopeptidase domain 17 [K06059; EC 3.4.24.86]
* FCGR2A (100338413): low affinity immunoglobulin gamma Fc region receptor II-b isoform X1 [K06472]
* SELP (100009534): P-selectin [K06496]
* NRP1 (100345279): neuropilin-1 isoform X1 [K06724]
* IGGC (100009097): Ig gamma chain [K06856]
* 100351810: uncharacterized LOC100351810 [K06856]
* IGHM (100352996): Ig heavy chain V-III region 23 [K06856]
* 100353328: Ig heavy chain V-II region SESS [K06856]
* 100353656: uncharacterized LOC100353656 [K06856]
* 103345968: uncharacterized LOC103345968 [K06856]
* 103345969: uncharacterized LOC103345969 [K06856]
* IGH (103345989): Ig heavy chain V-III region 23 [K06856]
* 103346899: uncharacterized LOC103346899 [K06856]
* 103347021: Ig heavy chain Mem5-like [K06856]
* 103347112: uncharacterized LOC103347112 [K06856]
* IGHM (103347220): uncharacterized LOC103347220 [K06856]
* IKBKB (100356401): inhibitor of nuclear factor kappa [K07209; EC 2.7.11.10]
* IKBKG (100328905): inhibitor of nuclear factor kappa [K07210]
* IKBKE (100354455): inhibitor of nuclear factor kappa-B kinase subunit epsilon isoform X1 [K07211; EC 2.7.11.10]
* HBEGF (100008809): heparin binding EGF like growth factor [K08523]
* TMPRSS2 (100337870): transmembrane serine protease 2 [K09633; EC 3.4.21.122]
* ACE2 (100327258): angiotensin-converting enzyme 2 [K09708; EC 3.4.17.23]
* CXCL8 (100009129): C-X-C motif chemokine ligand 8 [K10030]
* TLR2 (100009578): toll like receptor 2 [K10159]
* TLR4 (100009497): toll like receptor 4 [K10160]
* JAK1 (100352594): Janus kinase 1 [K11217; EC 2.7.10.2]
* TYK2 (100344622): tyrosine kinase 2 [K11219; EC 2.7.10.2]
* STAT1 (100343893): signal transducer and activator of transcription 1 [K11220]
* 127488928: signal transducer and activator of transcription 1-alpha/beta [K11220]
* STAT2 (100344467): signal transducer and activator of transcription 2 [K11221]
* 127491150: LOW QUALITY PROTEIN: signal transducer and activator of transcription 2-like [K11221]
* ISG15 (100354504): ISG15 ubiquitin-like modifier [K12159]
* RIGI (100347707): DExD/H-box helicase 58 [K12646; EC 5.6.2.6]
* IFIH1 (100343560): interferon-induced helicase C domain-containing protein 1 [K12647; EC 5.6.2.6]
* MAVS (100356540): mitochondrial antiviral-signaling protein [K12648]
* STING1 (100349135): stimulator of interferon genes protein isoform X1 [K12654]
* CXCL10 (100353112): C-X-C motif chemokine ligand 10 [K12671]
* ADAR (100346984): double-stranded RNA-specific adenosine deaminase isoform X2 [K12968; EC 3.5.4.37]
* OAS3 (100340530): 2'-5'-oligoadenylate synthase 3 [K14216; EC 2.7.7.84]
* OAS1 (108178670): 2'-5'-oligoadenylate synthase 1A [K14216; EC 2.7.7.84]
* CCL2 (100009130): chemokine (C-C motif) ligand 2 [K14624]
* 100008606: interferon-induced GTP-binding protein Mx2 [K14754]
* MX2 (100009451): interferon-induced GTP-binding protein Mx2 [K14754]
* MX1 (100359014): MX dynamin like GTPase 1 [K14754]
* EIF2AK2 (100009013): eukaryotic translation initiation factor 2 alpha kinase 2 [K16195; EC 2.7.11.1]
* CGAS (100349407): cyclic GMP-AMP synthase isoform X1 [K17834; EC 2.7.7.86]
* PRKCB (100037719): protein kinase [K19662; EC 2.7.11.13]
* PRKCG (100009102): protein kinase [K19663; EC 2.7.11.13]
* CYBB (100008801): cytochrome b-245 beta polypeptide [K21421; EC 1.-.-.-]
